Pathway: Riboflavin metabolism - Richelia sinica
KEGG pathway rsin00740
Organism: Richelia sinica (Prokaryotes > Bacteria > Cyanobacteriota > Richelia)
The steps and any description are KEGG's general ones. This genome's genes are matched to them by orthology.
Only part of this genome's gene assignments is listed here.
Class: Metabolism > Metabolism of cofactors and vitamins

Riboflavin biosynthesis, plants and bacteria, GTP => riboflavin/FMN/FAD (module M00125, partly present):
(1) GTP => 2,5-Diamino-6-(5-phospho-D-ribosylamino)pyrimidin-4(3H)-one. GTP + 4 H2O <=> Formate + 2,5-Diamino-6-(5-phospho-D-ribosylamino)pyrimidin-4(3H)-one + 2 Orthophosphate (R00425, EC 3.5.4.25). Catalysed by 3,4-dihydroxy 2-butanone 4-phosphate synthase / GTP cyclohydrolase II: B6N60_00254.
(2) 2,5-Diamino-6-(5-phospho-D-ribosylamino)pyrimidin-4(3H)-one => 5-Amino-6-(5'-phosphoribosylamino)uracil. 2,5-Diamino-6-(5-phospho-D-ribosylamino)pyrimidin-4(3H)-one + H2O <=> 5-Amino-6-(5'-phosphoribosylamino)uracil + Ammonia (R03459, EC 3.5.4.26). Catalysed by diaminohydroxyphosphoribosylaminopyrimidine deaminase / 5-amino-6-(5-phosphoribosylamino)uracil reductase: B6N60_02408.
(3) 5-Amino-6-(5'-phosphoribosylamino)uracil => 5-Amino-6-(5'-phospho-D-ribitylamino)uracil. 5-Amino-6-(5'-phospho-D-ribitylamino)uracil + NADP+ <=> 5-Amino-6-(5'-phosphoribosylamino)uracil + NADPH + H+ (R03458, EC 1.1.1.193). Catalysed by diaminohydroxyphosphoribosylaminopyrimidine deaminase / 5-amino-6-(5-phosphoribosylamino)uracil reductase: B6N60_02408.
(4) 5-Amino-6-(5'-phospho-D-ribitylamino)uracil => 5-Amino-6-(1-D-ribitylamino)uracil. Reaction R07280.
(5) New starting compound: D-Ribulose 5-phosphate => L-3,4-Dihydroxybutan-2-one 4-phosphate. D-Ribulose 5-phosphate <=> L-3,4-Dihydroxybutan-2-one 4-phosphate + Formate (R07281, EC 4.1.99.12). Catalysed by 3,4-dihydroxy 2-butanone 4-phosphate synthase / GTP cyclohydrolase II: B6N60_00254.
(6) 5-Amino-6-(1-D-ribitylamino)uracil + L-3,4-Dihydroxybutan-2-one 4-phosphate => 6,7-Dimethyl-8-(D-ribityl)lumazine. 5-Amino-6-(1-D-ribitylamino)uracil + L-3,4-Dihydroxybutan-2-one 4-phosphate <=> 6,7-Dimethyl-8-(D-ribityl)lumazine + 2 H2O + Orthophosphate (R04457, EC 2.5.1.78). Catalysed by 6,7-dimethyl-8-ribityllumazine synthase: B6N60_00700.
(7) 6,7-Dimethyl-8-(D-ribityl)lumazine => Riboflavin. 2 6,7-Dimethyl-8-(D-ribityl)lumazine <=> Riboflavin + 5-Amino-6-(1-D-ribitylamino)uracil (R00066, EC 2.5.1.9). Catalysed by riboflavin synthase: B6N60_01168.
(8) Riboflavin => FMN. ATP + Riboflavin <=> ADP + FMN (R00549, EC 2.7.1.26). Catalysed by riboflavin kinase / FMN adenylyltransferase: B6N60_00191.
(9) FMN => FAD. ATP + FMN <=> Diphosphate + FAD (R00161, EC 2.7.7.2). Catalysed by riboflavin kinase / FMN adenylyltransferase: B6N60_00191.

Further reactions:
  Dimethylallyl phosphate + Reduced FMN => Prenylated FMNH2. Dimethylallyl phosphate + Reduced FMN <=> Prenylated FMNH2 + Orthophosphate (R11225, EC 2.5.1.129). Catalysed by flavin prenyltransferase: B6N60_04073.
  FMN => Reduced FMN. Reduced FMN + NADP+ <=> FMN + NADPH + H+ (R05706, EC 1.5.1.38). Catalysed by FMN reductase: B6N60_02175.
  Dimethylallyl diphosphate => Dimethylallyl phosphate. Dimethylallyl diphosphate + H2O <=> Dimethylallyl phosphate + Orthophosphate (R12896, EC 3.6.1.-). Catalysed by ADP-ribose diphosphatase: B6N60_02231, B6N60_03614.
